Pathway: Flagellar assembly - Thalassovita gelatinovora
KEGG pathway tgl02040
Organism: Thalassovita gelatinovora (Prokaryotes > Bacteria > Alphaproteobacteria > Thalassovita)
Genes are placed on KEGG's reference pathway by orthology. The organism may not use every step.
Class: Cellular Processes > Cell motility

Genes
* fliE (HFZ77_00025): flagellar hook-basal body complex protein FliE [K02408]
* fliF (HFZ77_00020): flagellar M-ring protein FliF [K02409]
* fliG (HFZ77_00015): flagellar motor switch protein FliG [K02410]
* HFZ77_00010: hypothetical protein [K02411]
* HFZ77_00005: FliI/YscN family ATPase [K02412; EC 7.4.2.8]
* HFZ77_18960: flagellar hook-length control protein FliK [K02414]
* HFZ77_18955: flagellar basal body-associated FliL family protein [K02415]
* fliM (HFZ77_18950): flagellar motor switch protein FliM [K02416]
* fliN (HFZ77_18945): flagellar motor switch protein FliN [K02417]
* HFZ77_18940: flagellar assembly protein FliO [K02418]
* fliP (HFZ77_18935): flagellar type III secretion system pore protein FliP [K02419]
* fliQ (HFZ77_18930): flagellar biosynthesis protein FliQ [K02420]
* fliR (HFZ77_18925): flagellar biosynthetic protein FliR [K02421]
* flhA (HFZ77_03535): flagellar biosynthesis protein FlhA [K02400]
* HFZ77_18920: flagellar biosynthesis protein FlhB [K02401]
* flgA (HFZ77_03550): flagellar basal body P-ring formation protein FlgA [K02386]
* flgB (HFZ77_00125): flagellar basal body rod protein FlgB [K02387]
* flgC (HFZ77_00130): flagellar basal body rod protein FlgC [K02388]
* HFZ77_00135: flagellar biosynthesis protein FlgD [K02389]
* HFZ77_00140: flagellar hook protein FlgE [K02390]
* HFZ77_00145: flagellar hook-basal body complex protein [K02391]
* flgG (HFZ77_00150): flagellar basal-body rod protein FlgG [K02392]
* HFZ77_00155: flagellar basal body L-ring protein FlgH [K02393]
* HFZ77_00160: flagellar basal body P-ring protein FlgI [K02394]
* HFZ77_00165: hypothetical protein [K02395]
* HFZ77_00170: hypothetical protein [K02396]
* flgL (HFZ77_00175): flagellar hook-associated protein FlgL [K02397]
* HFZ77_03540: hypothetical protein [K09860]
* HFZ77_00205: flagellar filament protein [K02406]
* fliD (HFZ77_00190): flagellar filament capping protein FliD [K02407]
* HFZ77_00075: flagellar protein FliS [K02422]
* HFZ77_00200: flagellar motor protein PomA [K02556]
* HFZ77_00195: OmpA family protein [K02557]
* flgM (HFZ77_03555): flagellar biosynthesis anti-sigma factor FlgM [K02398]
* rpoD (HFZ77_06310): RNA polymerase sigma factor RpoD [K03086]
* HFZ77_00185: sigma 54-interacting transcriptional regulator [K10941]
* rpoN (HFZ77_00210): RNA polymerase factor sigma-54 [K03092]
* HFZ77_00030: sigma-54-dependent Fis family transcriptional regulator [K10943]
* HFZ77_03525: FliA/WhiG family RNA polymerase sigma factor [K02405]
